Steroid metabolism in Mus musculus
Subsystem of MMR (Mouse-GEM), a genome-scale metabolic model of Mus musculus. It holds 77 reactions and 80 genes.

- 3alpha,7alpha,12alpha-trihydroxy-5beta-cholest-24-enoyl-CoA + H2O → (24R,25R)3alpha,7alpha,12alpha,24-tetrahydroxy-5beta-cholestanoyl-CoA in the mitochondria. 3Alpha, 7Alpha, 12Alpha-Trihydroxy-5Beta-Cholest-24-Enoyl Coenzyme A Hydratase (EC 4.2.1.107), encoded by Hsd17b4.
- (24R,25R)3alpha,7alpha,12alpha,24-tetrahydroxy-5beta-cholestanoyl-CoA + NAD+ → 3alpha,7alpha,12alpha-trihydroxy-5beta-24-oxocholestanoyl-CoA + H+ + NADH in the mitochondria. 3-Hydroxyacyl Coenzyme A Dehydrogenase (EC 1.1.1.35, 1.1.1.211), encoded by Hadh or Hadha or Hsd17b10.
- cholesterol-sulfate + H2O → cholesterol + sulfate in the cytosol. HMR_1920 (EC 3.1.6.2), encoded by Sts.
- cholesterol + STAR → cholesterol-STAR in the cytosol. HMR_1924, encoded by Star or Stard10 or Stard13 or Stard4 or Stard5 or Stard6 or Stard7 or Stard8 or Stard9.
- cholesterol + H+ + O2 + 2 reduced adrenal ferredoxin → 20-hydroxycholesterol + H2O + 2 oxidized adrenal ferredoxin in the cytosol. HMR_1932 (EC 1.14.15.6), encoded by Cyp11a1.
- 20-hydroxycholesterol + H+ + NADPH + O2 → 17alpha,20alpha-dihydroxycholesterol + H2O + NADP+ in the cytosol. HMR_1933 (EC 1.14.99.9), encoded by Cyp17a1.
- 17alpha,20alpha-dihydroxycholesterol + 4 H+ + 2 O2 + 4 reduced adrenal ferredoxin → 17alpha-hydroxypregnenolone + 3 H2O + isocaproic-aldehyde + 4 oxidized adrenal ferredoxin in the cytosol. HMR_1934 (EC 1.14.15.6), encoded by Cyp11a1.
- 17alpha-hydroxypregnenolone + H+ + NADPH + O2 → 17alpha,21-dihydroxypregnenolone + H2O + NADP+ in the cytosol. 17Alpha-Hydroxypregnenolone, Hydrogen-Donor:Oxygen Oxidoreductase (21-Hydroxylating) (EC 1.14.99.10), encoded by Cyp21a2-ps.
- 17alpha,21-dihydroxypregnenolone + NAD+ → 11-deoxycortisol + H+ + NADH in the cytosol. 3Beta-Hydroxy-Delta5-Steroid Dehydrogenase (EC 1.1.1.145, 5.3.3.1), encoded by Hsd3b1 or Hsd3b6.
- 17alpha,21-dihydroxypregnenolone + H+ + NADPH + O2 → 11beta,17alpha,21-trihydroxypregnenolone + H2O + NADP+ in the cytosol. HMR_1950 (EC 1.14.15.4), encoded by Cyp11b1 or Cyp11b2.
- 11beta,17alpha,21-trihydroxypregnenolone + NAD+ → cortisol + H+ + NADH in the cytosol. HMR_1951 (EC 1.1.1.145, 5.3.3.1), encoded by Hsd3b1 or Hsd3b6.
- 17alpha-hydroxypregnenolone + NAD+ → 17alpha-hydroxyprogesterone + H+ + NADH in the cytosol. HMR_7973 (EC 5.3.3.1), encoded by Hsd3b1 or Hsd3b6.
- 17alpha-hydroxyprogesterone + H+ + NADPH + O2 → 21-deoxycortisol + H2O + NADP+ in the cytosol. Steroid, Reduced-Adrenal-Ferredoxin:Oxygen Oxidoreductase (11-Hydroxylating) (EC 1.14.15.4), encoded by Cyp11b1 or Cyp11b2.
- 21-deoxycortisol + H+ + NADPH + O2 → cortisol + H2O + NADP+ in the cytosol. 21-Deoxycortisol, Hydrogen-Donor:Oxygen Oxidoreductase (21-Hydroxylating) (EC 1.14.99.10), encoded by Cyp21a2-ps.
- H+ + isocaproic-aldehyde + NADPH → 4-methylpentan-1-ol + NADP+ in the cytosol. HMR_1931 (EC 1.1.1.21), encoded by Akr1b1 or Akr1b8.
- 20-hydroxycholesterol + 2 H+ + O2 + 2 reduced adrenal ferredoxin → 20alpha,22beta dihydroxycholesterol + H2O + 2 oxidized adrenal ferredoxin in the cytosol. HMR_1935 (EC 1.14.15.6), encoded by Cyp11a1.
- cholesterol-STAR → cholesterol + STAR in the mitochondria. HMR_1926, no gene assigned.
- cholesterol + H+ + NADPH + O2 → 22beta-hydroxycholesterol + H2O + NADP+ in the mitochondria. HMR 1927 (EC 1.14.13.-), encoded by Coq6 or Cyp2e1 or Cyp4v3.
- 22beta-hydroxycholesterol + H+ + NADPH + O2 → 20alpha,22beta dihydroxycholesterol + H2O + NADP+ in the mitochondria. 22Beta-Hydroxycholesterol:Oxygen Oxidoreductase (Side-Chain-Cleaving) (EC 1.14.15.16), encoded by Cyp11a1.
- 20alpha,22beta dihydroxycholesterol + H+ + NADPH + O2 → 2 H2O + isocaproic-aldehyde + NADP+ + pregnenolone in the mitochondria. 20Alpha, 22Beta-Dihydroxycholesterol, Ferredoxin:Oxygen Oxidoreductase (Side-Chain-Cleaving) (EC 1.14.15.16), encoded by Cyp11a1.
- cholesterol + H+ + NADPH + 2 O2 → 2 H2O + isocaproic-aldehyde + NADP+ + pregnenolone in the mitochondria. HMR_7935 (EC 1.14.15.6), encoded by Cyp11a1.
- H+ + NADPH + O2 + pregnenolone → 21-hydroxypregnenolone + H2O + NADP+ in the cytosol. Pregnenolone, Hydrogen-Donor:Oxygen Oxidoreductase (21-Hydroxylating) (EC 1.14.99.10), encoded by Cyp21a2-ps.
- 21-hydroxypregnenolone + NAD+ → 11-deoxycorticosterone + H+ + NADH in the cytosol. 3Beta-Hydroxy-Delta5-Steroid Dehydrogenase (EC 1.1.1.145, 5.3.3.1), encoded by Hsd3b1 or Hsd3b6.
- 11-deoxycorticosterone + H+ + NADPH + O2 → corticosterone + H2O + NADP+ in the cytosol. HMR_1942 (EC 1.14.15.4), encoded by Cyp11b1 or Cyp11b2.
- H+ + NADPH + O2 + pregnenolone → 7alpha-hydroxypregnenolone + H2O + NADP+ in the cytosol. HMR_1943 (EC 1.14.13.100), encoded by Cyp7b1.
- 11-deoxycorticosterone + H+ + NADPH + O2 → corticosterone + H2O + NADP+ in the mitochondria. HMR_2009 (EC 1.14.15.4), encoded by Cyp11b1 or Cyp11b2.
- corticosterone + H+ + NADPH + O2 → 18-hydroxycorticosterone + H2O + NADP+ in the mitochondria. Corticosterone 18-Monooxygenase (EC 1.14.15.5), encoded by Cyp11b2.
- 18-hydroxycorticosterone + H+ + NADPH + O2 → aldosterone + 2 H2O + NADP+ in the mitochondria. Corticosterone 18-Monooxygenase (EC 1.14.15.5), encoded by Cyp11b2.
- bilirubin + 2 UDP-glucuronate → bilirubin-bisglucuronoside + 2 UDP in the endoplasmic reticulum. HMR_4766 (EC 2.4.1.17), encoded by Ugt1a1 or Ugt1a2 or Ugt1a5 or Ugt1a6a or Ugt1a7c or Ugt1a8 or Ugt1a9 or Ugt2a1 or Ugt2a3 or Ugt2b1 or Ugt2b34 or Ugt2b35 or Ugt2b38 or Ugt3a1 or Ugt3a2.
- bilirubin + bilirubin-bisglucuronoside → 2 bilirubin-monoglucuronoside in the endoplasmic reticulum. HMR_4767 (EC 2.4.1.95), no gene assigned.
- iodine + tyrosine → 3-iodo-L-tyrosine + hydroiodic acid in the cytosol. HMR_6793 (EC 1.11.1.8), encoded by Tpo.
- 3-iodo-L-tyrosine + iodine → 3,5-diiodo-L-tyrosine + hydroiodic acid in the cytosol. HMR_6794 (EC 1.11.1.8), encoded by Tpo.
- 2 3,5-diiodo-L-tyrosine + H2O2 → dehydroalanine + 2 H2O + thyroxine in the cytosol. HMR_6795 (EC 1.11.1.8), encoded by Tpo.
- 3,5-diiodo-L-tyrosine + 3-iodo-L-tyrosine + H2O2 → dehydroalanine + 2 H2O + triiodothyronine in the cytosol. HMR_6796 (EC 1.11.1.8), encoded by Tpo.
- NAD+ + pregnenolone → H+ + NADH + progesterone in the cytosol. HMR_7930 (EC 5.3.3.1), encoded by Hsd3b1 or Hsd3b6.
- H+ + NADPH + O2 + progesterone → 11beta-hydroxyprogesterone + H2O + NADP+ in the cytosol. Progesterone, Reduced Ferredoxin:Oxygen Oxidoreductase (11-Hydroxylating) (EC 1.14.15.4), encoded by Cyp11b1 or Cyp11b2.
- 11beta-hydroxyprogesterone + H+ + NADPH + O2 → 21-deoxycortisol + H2O + NADP+ in the cytosol. Steroid, Hydrogen-Donor:Oxygen Oxidoreductase (17-Alpha-Hydroxylating) (EC 1.14.99.9), encoded by Cyp17a1.
- 11beta-hydroxyprogesterone + H+ + NADPH + O2 → corticosterone + H2O + NADP+ in the cytosol. 11Beta-Hydroxyprogesterone, Hydrogen-Donor:Oxygen Oxidoreductase (21-Hydroxylating) (EC 1.14.99.10), encoded by Cyp21a2-ps.
- H+ + NADPH + progesterone → 5alpha-pregnane-3,20-dione + NADP+ in the cytosol. Transferred to 1.3.1.30 And 1.3.1.22, encoded by Srd5a1 or Srd5a2 or Srd5a3.
- 5alpha-pregnane-3,20-dione + H+ + NADPH → 3alpha-hydroxy-5alpha-pregnan-20-one + NADP+ in the cytosol. HMR_2003 (EC 1.1.1.213), encoded by Akr1c18 or Akr1c21 or Akr1c6.
- 5alpha-pregnane-3,20-dione + H+ + NADH → allopregnanolone + NAD+ in the cytosol. HMR_2004 (EC 1.1.1.50), no gene assigned.
- allopregnanolone + H+ + NADPH + O2 → 21-hydroxyallopregnanolone + H2O + NADP+ in the cytosol. HMR_2005 (EC 1.14.99.10), encoded by Cyp21a2-ps.
- H+ + NADPH + O2 + progesterone → 11-deoxycorticosterone + H2O + NADP+ in the cytosol. Steroid 21-Monooxygenase (EC 1.14.99.10), encoded by Cyp21a2-ps.
- H+ + NADPH + progesterone → 20alpha-hydroxy-4-pregnen-3-one + NADP+ in the cytosol. HMR_7976, encoded by Akr1c6.
- 11-deoxycorticosterone + H+ + NADPH + 2 O2 → aldosterone + 2 H2O + NADP+ in the mitochondria. HMR_7934 (EC 1.14.15.5), encoded by Cyp11b2.
- 17alpha-hydroxypregnenolone + H+ + NADPH + 0.5 O2 → acetaldehyde + dehydroepiandrosterone + H2O + NADP+ in the endoplasmic reticulum. HMR_7936 (EC 1.14.99.9), encoded by Cyp17a1.
- dehydroepiandrosterone + NAD+ → 4-androstene-3,17-dione + H+ + NADH in the endoplasmic reticulum. HMR_7954 (EC 5.3.3.1), encoded by Hsd3b1 or Hsd3b6.
- 4-androstene-3,17-dione + H+ + NADPH + 2 O2 → estrone + formate + 2 H2O + NADP+ in the endoplasmic reticulum. HMR_7940, encoded by Cyp19a1 or Cyp1a1 or Cyp1a2 or Cyp1b1 or Cyp2a4 or Cyp2a5 or Cyp2b10 or Cyp2c29 or Cyp2c50 or Cyp2c55 or Cyp2d22 or Cyp2e1 or Cyp2f2 or Cyp2j6 or Cyp2s1 or Cyp2u1 or Cyp3a41a or Cyp3a57 or Cyp4b1 or Cyp4f14 or Cyp4f15 or Cyp4f40 or Cyp4x1.
- estrone + UDP-glucuronate → estrone-glucuronide + UDP in the endoplasmic reticulum. HMR_7962 (EC 2.4.1.17), encoded by Ugt1a7c or Ugt1a8.
- estrone + H+ + NADH → estradiol-17beta + NAD+ in the endoplasmic reticulum. HMR_7968 (EC 1.1.1.62, 1.1.1.64), encoded by Hsd17b8 or Hsd17b1 or Hsd17b11 or Hsd17b12 or Hsd17b2 or Hsd17b6 or Hsd17b7.
- estradiol-17beta + UDP-glucuronate → estradiol-17beta 3-glucuronide + UDP in the endoplasmic reticulum. HMR_7648 (EC 2.4.1.17), encoded by Ugt1a1 or Ugt1a2 or Ugt1a5 or Ugt1a6a or Ugt1a7c or Ugt1a8 or Ugt1a9 or Ugt2a1 or Ugt2a3 or Ugt2b1 or Ugt2b34 or Ugt2b35 or Ugt2b38 or Ugt3a1 or Ugt3a2.
- estrone [endoplasmic reticulum] + H+ [cytosol] + NADPH [endoplasmic reticulum] → estradiol-17beta [endoplasmic reticulum] + NADP+ [endoplasmic reticulum]. 17Beta-Estradiol 17-Dehydrogenase (EC 1.1.1.62, 1.1.1.64), encoded by Hsd17b8 or Hsd17b1 or Hsd17b11 or Hsd17b12 or Hsd17b2 or Hsd17b6 or Hsd17b7.
- 4-androstene-3,17-dione + H+ + NADH → NAD+ + testosterone in the endoplasmic reticulum. HMR_7955 (EC 1.1.1.239), encoded by Hsd17b8 or Hsd17b2 or Hsd17b6.
- H+ + NADPH + 2 O2 + testosterone → estradiol-17beta + formate + 2 H2O + NADP+ in the endoplasmic reticulum. HMR_7941, encoded by Cyp19a1 or Cyp1a1 or Cyp1a2 or Cyp1b1 or Cyp2a4 or Cyp2a5 or Cyp2b10 or Cyp2c29 or Cyp2c50 or Cyp2c55 or Cyp2d22 or Cyp2e1 or Cyp2f2 or Cyp2j6 or Cyp2s1 or Cyp2u1 or Cyp3a41a or Cyp3a57 or Cyp4b1 or Cyp4f14 or Cyp4f15 or Cyp4f40 or Cyp4x1.
- H+ + NADPH + O2 + testosterone → 19-hydroxytestosterone + H2O + NADP+ in the endoplasmic reticulum. HMR_7957 (EC 1.14.14.1), encoded by Cyp3a57.
- H+ + NADPH + O2 + testosterone → 6beta-hydroxytestosterone + H2O + NADP+ in the endoplasmic reticulum. HMR_7958 (EC 1.14.14.1), no gene assigned.
- testosterone + UDP-glucuronate → testosterone glucuronide + UDP in the endoplasmic reticulum. HMR_7959 (EC 2.4.1.17), encoded by Ugt1a7c or Ugt1a8 or Ugt2b1 or Ugt2b35.
- 17alpha-hydroxypregnenolone + NAD+ → 17alpha-hydroxyprogesterone + H+ + NADH in the endoplasmic reticulum. HMR_7939 (EC 5.3.3.1), encoded by Hsd3b1 or Hsd3b6.
- 17alpha-hydroxyprogesterone + H+ + NADPH + O2 → 11-deoxycortisol + H2O + NADP+ in the endoplasmic reticulum. HMR_7928 (EC 1.14.99.10), encoded by Cyp21a2-ps.
- 17alpha-hydroxyprogesterone + H+ + NADPH + 0.5 O2 → 4-androstene-3,17-dione + acetaldehyde + H2O + NADP+ in the endoplasmic reticulum. HMR_7938 (EC 1.14.99.9), encoded by Cyp17a1.
- cortisol + NAD+ → cortisone + H+ + NADH in the endoplasmic reticulum. HMR_7943 (EC 1.1.1.146), encoded by Hsd11b1.
- estrone 3-sulfate + H2O → estrone + sulfate in the endoplasmic reticulum. HMR_7945 (EC 3.1.6.2), encoded by Sts.
- H2O + pregnenolone sulfate → pregnenolone + sulfate in the endoplasmic reticulum. HMR_7948 (EC 3.1.6.2), encoded by Sts.
- NAD+ + pregnenolone → H+ + NADH + progesterone in the endoplasmic reticulum. HMR_7931 (EC 5.3.3.1), encoded by Hsd3b1 or Hsd3b6.
- H+ + NADPH + O2 + progesterone → 11-deoxycorticosterone + H2O + NADP+ in the endoplasmic reticulum. HMR_7932 (EC 1.14.99.10), encoded by Cyp21a2-ps.
- H+ + NADPH + O2 + progesterone → 17alpha-hydroxyprogesterone + H2O + NADP+ in the endoplasmic reticulum. HMR_7937 (EC 1.14.99.9), encoded by Cyp17a1.
- cholesterol-sulfate + H2O → cholesterol + sulfate in the endoplasmic reticulum. HMR_7950 (EC 3.1.6.2), encoded by Sts.
- dehydroepiandrosterone sulfate + H2O → dehydroepiandrosterone + sulfate in the endoplasmic reticulum. HMR_7952 (EC 3.1.6.2), encoded by Sts.
- androsterone + UDP-glucuronate → androsterone-glucuronide + UDP in the endoplasmic reticulum. HMR_7965 (EC 2.4.1.17), encoded by Ugt1a7c or Ugt1a8 or Ugt2b1 or Ugt2b35.
- androsterone + H+ + NADPH + 1.5 O2 → 16alpha-hydroxydehydroepiandrosterone + 2 H2O + NADP+ in the endoplasmic reticulum. HMR_7970 (EC 1.1.1.270), encoded by Hsd17b7.
- 16alpha-hydroxydehydroepiandrosterone + H+ + NADH → 5alpha-androstane-3,17-dione + H2O + NAD+ in the endoplasmic reticulum. HMR_7971 (EC 5.3.3.1), encoded by Hsd3b1 or Hsd3b6.
- 16alpha-hydroxydehydroepiandrosterone + H+ + NADPH → 5alpha-androstane-3,17-dione + H2O + NADP+ in the endoplasmic reticulum. HMR_7972 (EC 5.3.3.1), encoded by Hsd3b1 or Hsd3b6.
- 5-alpha-dihydrotestosterone + PAPS → 5alpha-dihydrotestosterone-sulfate + PAP in the cytosol. HMR_7974 (EC 2.8.2.14), encoded by Sult2a1.
- PAPS + testosterone → PAP + testosterone sulfate in the cytosol. HMR_7978 (EC 2.8.2.14), encoded by Sult2a1.
- etiocholanolone + UDP-glucuronate → etiocholan-3alpha-ol-17-one 3-glucuronide + UDP in the endoplasmic reticulum. HMR_7980 (EC 2.4.1.17), encoded by Ugt1a7c or Ugt1a8.
- estriol + UDP-glucuronate → 16-glucuronide-estriol + UDP in the endoplasmic reticulum. HMR_7984 (EC 2.4.1.17), encoded by Ugt1a7c or Ugt1a8 or Ugt2b1.
- 5-alpha-dihydrotestosterone + UDP-glucuronate → 5alpha-dihydrotestosterone-glucuronide + UDP in the endoplasmic reticulum. HMR_7987 (EC 2.4.1.17), encoded by Ugt1a7c or Ugt1a8 or Ugt2b1.

Genes: Hsd17b4, Hadh, Hadha, Hsd17b10, Sts, Star, Stard10, Stard13, Stard4, Stard5, Stard6, Stard7, Stard8, Stard9, Coq6, Cyp2e1, Cyp4v3, Cyp11a1, Akr1b1, Akr1b8, Cyp17a1, Cyp21a2-ps, Hsd3b1, Hsd3b6, Cyp11b1, Cyp11b2, Cyp7b1, Srd5a1, Srd5a2, Srd5a3, Akr1c18, Akr1c21, Akr1c6, Ugt1a1, Ugt1a2, Ugt1a5, Ugt1a6a, Ugt1a7c, Ugt1a8, Ugt1a9, Ugt2a1, Ugt2a3, Ugt2b1, Ugt2b34, Ugt2b35, Ugt2b38, Ugt3a1, Ugt3a2, Tpo, Cyp19a1, Cyp1a1, Cyp1a2, Cyp1b1, Cyp2a4, Cyp2a5, Cyp2b10, Cyp2c29, Cyp2c50, Cyp2c55, Cyp2d22, Cyp2f2, Cyp2j6, Cyp2s1, Cyp2u1, Cyp3a41a, Cyp3a57, Cyp4b1, Cyp4f14, Cyp4f15, Cyp4f40, Cyp4x1, Hsd11b1, Hsd17b8, Hsd17b2, Hsd17b6, Hsd17b1, Hsd17b11, Hsd17b12, Hsd17b7, Sult2a1